# Lipid metabolism > lipid trafficking > endoplasmic reticulum-plastid lipid transfer > phospholipid transverse translocation

Organism: Medicago truncatula
Source: MapMan bin assignment (PLAZA 5.0)

Lipid metabolism > lipid trafficking > endoplasmic reticulum-plastid lipid transfer > phospholipid transverse translocation > ALA-ALIS flippase complex (17):
- Medtr3g037330
- Medtr2g067760
- Medtr3g007240
- Medtr2g451450
- Medtr8g044210
- Medtr8g069920
- Medtr2g090610
- Medtr8g018290
- Medtr4g112430
- Medtr5g037210
- Medtr8g062150
- Medtr6g006910
- Medtr2g101400
- Medtr7g086110
- Medtr2g099690
- Medtr7g073480
- Medtr0021s0360

Lipid metabolism > lipid trafficking > endoplasmic reticulum-plastid lipid transfer > phospholipid transverse translocation > phospholipid scramblase (1):
- Medtr4g077510

Identifier: 5.8.2.1
Parent bin: Lipid metabolism > lipid trafficking > endoplasmic reticulum-plastid lipid transfer
Child terms with annotated genes: Lipid metabolism > lipid trafficking > endoplasmic reticulum-plastid lipid transfer > phospholipid transverse translocation > ALA-ALIS flippase complex (17); Lipid metabolism > lipid trafficking > endoplasmic reticulum-plastid lipid transfer > phospholipid transverse translocation > phospholipid scramblase (1)
